One subsystem of EMBL GEMs Altererythrobacter marensis KCTC 22370, a genome-scale metabolic model of Altererythrobacter marensis KCTC 22370: 16 reactions and 5 genes.
The model file names no subsystems; reactions are grouped by the subsystem or pathway that their identifiers have in BiGG, VMH, KEGG or MetaCyc, so a group may be only a fragment of its pathway.

1. 3-methylbutanoic acid transport via diffusion (extracellular to periplasm)
   3-Methylbutanoic acid [extracellular space] ⇌ 3-Methylbutanoic acid [periplasm]
   Genes: WP_047807077.1 or WP_082132889.1

2. 4-hydroxybenzaldehyde transport via diffusion (extracellular to periplasm)
   4-Hydroxybenzaldehyde [extracellular space] ⇌ 4-Hydroxybenzaldehyde [periplasm]
   Genes: WP_047807077.1 or WP_082132889.1

3. Adenosine transport via diffusion (extracellular to periplasm)
   Adenosine [extracellular space] ⇌ Adenosine [periplasm]

4. Arsenate transporter (extracellular to periplasm)
   Arsenate [extracellular space] ⇌ Arsenate [periplasm]
   Genes: WP_047807077.1 or WP_082132889.1

5. Benzoate transport via diffusion (extracellular to periplasm)
   Benzoate [extracellular space] ⇌ Benzoate [periplasm]
   Genes: WP_047807077.1 or WP_082132889.1

6. Deoxyadenosine transport via diffusion (extracellular to periplasm)
   Deoxyadenosine [extracellular space] ⇌ Deoxyadenosine [periplasm]

7. Deoxycytidine transport via diffusion (extracellular to periplasm)
   Deoxycytidine [extracellular space] ⇌ Deoxycytidine [periplasm]

8. Fe-enterobactin transport via ton system (extracellular)
   Fe-enterobactin [extracellular space] + H+ [periplasm] → H+ [cytosol] + Fe-enterobactin [periplasm]

9. Isobutyrate transport via diffusion (extracellular to periplasm)
   Isobutyrate [extracellular space] ⇌ Isobutyrate [periplasm]
   Genes: WP_047807077.1 or WP_082132889.1

10. Inosine transport via diffusion (extracellular to periplasm)
   Inosine [extracellular space] ⇌ Inosine [periplasm]

11. Toluene  outer membrane porin transport
   Toluene [extracellular space] ⇌ Toluene [periplasm]
   Genes: WP_047807077.1 or WP_082132889.1

12. Uridine transport via diffusion (extracellular to periplasm)
   Uridine [extracellular space] ⇌ Uridine [periplasm]

13. Novobiocin transport via diffusion (extracellular to periplasm)
   Novobiocin [extracellular space] ⇌ Novobiocin [periplasm]
   Genes: none (spontaneous)

14. Novobiocin transport via TolC system
   H+ [periplasm] + Novobiocin [periplasm] → H+ [cytosol] + Novobiocin [extracellular space]
   Genes: WP_047806636.1 and WP_047806637.1 and WP_047807265.1

15. Rifampin transport via diffusion (extracellular to periplasm)
   Rifampin [extracellular space] ⇌ Rifampin [periplasm]
   Genes: none (spontaneous)

16. Rifampin transport via TolC system
   H+ [periplasm] + Rifampin [periplasm] → H+ [cytosol] + Rifampin [extracellular space]
   Genes: WP_047806636.1 and WP_047806637.1 and WP_047807265.1

Subsystem: Transport, Outer Membrane